Organism: Cordyceps militaris CM01. Proteins placed by automatic annotation (unreviewed entries).

Sub-pathway: sirohydrochlorin from precorrin-2
Step 1 of 1: precorrin-2 dehydrogenase (EC 1.3.1.76). Genes: CCM_04648 (G3JGK6)
  precorrin-2 + NAD(+) = sirohydrochlorin + NADH + 2 H(+) [RHEA:15613]

Pathway: siroheme biosynthesis (porphyrin-containing compound metabolism) in Cordyceps militaris CM01.
